Phosphatidylethanolamine biosynthesis in Antrihabitans cavernicola

Class: Phospholipid metabolism. Proteins placed by automatic annotation (unreviewed entries).

Sub-pathway: phosphatidylethanolamine from CDP-diacylglycerol
Step 2 of 2: phosphatidylserine decarboxylase (EC 4.1.1.65). Genes: psd (FOY51_14375, A0A5A7SA60)
  a 1,2-diacyl-sn-glycero-3-phospho-L-serine + H(+) = a 1,2-diacyl-sn-glycero-3-phosphoethanolamine + CO2 [RHEA:20828]
